# Ces5a
Organism: Mus musculus (translated from human by orthology)
Evidence: text mining, prediction, high-throughput screens or automatic expansion of pathway diagrams; not curated as such by hand
Identifier: Q6AW46
Protein name: Carboxylesterase 5A

Text-mined or predicted regulation:
- Transcription factors without a cited paper, each regulates transcription of Ces5a: Cebpa, Ctcf, Egr1, Fos, Foxa1, Hnf4a, Mitf, Stat1, Tal1, Tfap2c, Tp53, Znf263 [PAZAR, DoRothEA confidence D]